Cellulose degradation in Ramularia collo-cygni

Class: Glycan metabolism. Proteins placed by automatic annotation (unreviewed entries).

Other members. Genes: RCC_01386 (A0A2D3V1Z2), RCC_10241 (A0A2D3V580), RCC_04099 (A0A2D3V6T7), RCC_07078 (A0A2D3VBY8), RCC_04985 (A0A2D3VC01)
